A KEGG organism pathway
Organism: Stanieria cyanosphaera (Prokaryotes > Bacteria > Cyanobacteriota > Stanieria)
Projected from a reference pathway through KEGG orthologs, so not all of it need apply to this organism.

## Reactions
* L-Methionine => S-Adenosyl-L-methionine. Orthophosphate + Diphosphate + S-Adenosyl-L-methionine <=> ATP + L-Methionine + H2O (R00177, EC 2.5.1.6). Catalysed by S-adenosylmethionine synthetase: Sta7437_3990.
* cis-beta-D-Glucosyl-2-hydroxycinnamate => cis-2-Hydroxycinnamate. cis-beta-D-Glucosyl-2-hydroxycinnamate + H2O <=> cis-2-Hydroxycinnamate + D-Glucose (R04998, EC 3.2.1.21). Catalysed by beta-glucosidase: Sta7437_0920.

This pathway is Biosynthesis of various plant secondary metabolites - Stanieria cyanosphaera.
KEGG pathway scs00999
Class: Metabolism > Biosynthesis of other secondary metabolites
